Pathway: Glycerophospholipid metabolism - Iocasia frigidifontis
KEGG pathway ifn00564
Organism: Iocasia frigidifontis (Prokaryotes > Bacteria > Clostridia > Iocasia)
The steps and any description are KEGG's general ones. This genome's genes are matched to them by orthology.
Class: Metabolism > Lipid metabolism

[Reactions]
  Phosphatidate => CDP-diacylglycerol. CTP + Phosphatidate <=> Diphosphate + CDP-diacylglycerol (R01799, EC 2.7.7.41). Catalysed by phosphatidate cytidylyltransferase: GM661_10785.
  1,2-Diacyl-sn-glycerol => Phosphatidate. ATP + 1,2-Diacyl-sn-glycerol <=> ADP + Phosphatidate (R02240, EC 2.7.1.107). Catalysed by diacylglycerol kinase (ATP): GM661_08255.
  sn-Glycero-3-phosphocholine => sn-Glycerol 3-phosphate + Choline. sn-Glycero-3-phosphocholine + H2O <=> Choline + sn-Glycerol 3-phosphate (R01030, EC 3.1.4.46). Catalysed by glycerophosphoryl diester phosphodiesterase: GM661_00245, GM661_05630.
  sn-Glycerol 3-phosphate <=> Glycerone phosphate. sn-Glycerol 3-phosphate + NAD+ <=> Glycerone phosphate + NADH + H+ (R00842, EC 1.1.1.94). Catalysed by glycerol-3-phosphate dehydrogenase (NAD(P)+): GM661_09715.
  1-Acyl-sn-glycerol 3-phosphate => Phosphatidate. Phosphatidate + CoA <=> 1-Acyl-sn-glycerol 3-phosphate + Acyl-CoA (R02241, EC 2.3.1.51). Catalysed by 1-acyl-sn-glycerol-3-phosphate acyltransferase: GM661_09660.
  sn-Glycerol 3-phosphate <=> Glycerone phosphate. sn-Glycerol 3-phosphate + NADP+ <=> Glycerone phosphate + NADPH + H+ (R00844, EC 1.1.1.94). Catalysed by glycerol-3-phosphate dehydrogenase (NAD(P)+): GM661_09715.
  sn-Glycerol 3-phosphate <=> Glycerone phosphate. sn-Glycerol 3-phosphate + FAD <=> Glycerone phosphate + FADH2 (R00848, EC 1.1.5.3). Catalysed by glycerol-3-phosphate dehydrogenase: GM661_06555, GM661_17775.
  sn-Glycerol 3-phosphate => 1-Acyl-sn-glycerol 3-phosphate. Acyl phosphate + sn-Glycerol 3-phosphate <=> 1-Acyl-sn-glycerol 3-phosphate + Orthophosphate (R12241, EC 2.3.1.275). Catalysed by acyl phosphate:glycerol-3-phosphate acyltransferase: plsY (GM661_09710).
  Ethanolamine <=> Acetaldehyde. Ethanolamine <=> Acetaldehyde + Ammonia (R00749, EC 4.3.1.7). Catalysed by ethanolamine ammonia-lyase large subunit: eutB (GM661_06050); ethanolamine ammonia-lyase small subunit: eutC (GM661_06055); ethanolamine utilization protein EutA: GM661_06045.
  sn-Glycero-3-phosphoethanolamine => Ethanolamine + sn-Glycerol 3-phosphate. sn-Glycero-3-phosphoethanolamine + H2O <=> Ethanolamine + sn-Glycerol 3-phosphate (R01470, EC 3.1.4.46). Catalysed by glycerophosphoryl diester phosphodiesterase: GM661_00245, GM661_05630.
  CDP-diacylglycerol => Phosphatidylglycerophosphate. CDP-diacylglycerol + sn-Glycerol 3-phosphate <=> CMP + Phosphatidylglycerophosphate (R01801, EC 2.7.8.5). Catalysed by CDP-diacylglycerol---glycerol-3-phosphate 3-phosphatidyltransferase: GM661_09820, pgsA (GM661_10330).
  CDP-diacylglycerol + Phosphatidylglycerol => Cardiolipin. Phosphatidylglycerol + CDP-diacylglycerol <=> Cardiolipin + CMP (R02030, EC 2.7.8.41). Catalysed by cardiolipin synthase (CMP-forming): GM661_09755.
